Organism: Danio rerio

Receptors in cell-cell communication lists:
aoc2: listed by ConnectomeDB2025; inferred from the human pair; PMID 19861682
arid4a: listed by ConnectomeDB2025; inferred from the human pair; PMID 24045940, 27595232

Ligand: si:dkey-24p1.7